Pyridoxal 5'-phosphate salvage in Streptomyces natalensis ATCC 27448

Class: Cofactor metabolism. Proteins placed by automatic annotation (unreviewed entries).

Sub-pathway: pyridoxal 5'-phosphate from pyridoxine 5'-phosphate
Step 1 of 1: pyridoxal 5'-phosphate synthase (EC 1.4.3.5). Genes: pdxH (SNA_36825, A0A0D7CBD1)
  pyridoxine 5'-phosphate + O2 = pyridoxal 5'-phosphate + H2O2 [RHEA:15149]
  pyridoxamine 5'-phosphate + O2 + H2O = pyridoxal 5'-phosphate + H2O2 + NH4(+) [RHEA:15817]
